One subsystem of EMBL GEMs Pragia fontium 24613, a genome-scale metabolic model of Pragia fontium 24613: 14 reactions and 20 genes.
The model file names no subsystems; reactions are grouped by the subsystem or pathway that their identifiers have in BiGG, VMH, KEGG or MetaCyc, so a group may be only a fragment of its pathway.

- L-Aspartate + ATP <=> 4-Phospho-L-aspartate + ADP in the cytosol. Aspartate kinase (EC 2.7.2.4), encoded by WP_047780067.1 or WP_047782066.1 or WP_047782225.1.
- L-Aspartate 4-semialdehyde + Nicotinamide adenine dinucleotide phosphate + Phosphate <=> 4-Phospho-L-aspartate + H+ + Nicotinamide adenine dinucleotide phosphate - reduced in the cytosol. Aspartate-semialdehyde dehydrogenase (EC 1.2.1.11), encoded by WP_047779598.1 or WP_047781490.1.
- L-Allo-threonine + Nicotinamide adenine dinucleotide phosphate <=> L-2-Amino-3-oxobutanoate + H+ + Nicotinamide adenine dinucleotide phosphate - reduced in the cytosol. L-allo-threonine dehydrogenase (EC 1.1.1.381), encoded by WP_047780436.1 or WP_047781015.1.
- L-Homoserine + Nicotinamide adenine dinucleotide phosphate <=> L-Aspartate 4-semialdehyde + H+ + Nicotinamide adenine dinucleotide phosphate - reduced in the cytosol. Homoserine dehydrogenase (NADPH) (EC 1.1.1.3), encoded by WP_047780067.1 or WP_047782225.1.
- L-Aspartate 4-semialdehyde + Pyruvate => 2,3-Dihydrodipicolinate + H+ + 2 H2O in the cytosol. Dihydrodipicolinate synthase, encoded by WP_047781652.1 or WP_047782112.1.
- 2,3-Dihydrodipicolinate + H+ + Nicotinamide adenine dinucleotide phosphate - reduced => Nicotinamide adenine dinucleotide phosphate + 2,3,4,5-Tetrahydrodipicolinate in the cytosol. Dihydrodipicolinate reductase (NADPH) (EC 1.3.1.26), encoded by WP_047780084.1.
- H2O + Succinyl-CoA + 2,3,4,5-Tetrahydrodipicolinate => Coenzyme A + N-Succinyl-2-L-amino-6-oxoheptanedioate in the cytosol. Tetrahydrodipicolinate succinylase (EC 2.3.1.117), encoded by WP_047781588.1 or WP_047782743.1.
- 2-Oxoglutarate + N-Succinyl-LL-2,6-diaminoheptanedioate <=> L-Glutamate + N-Succinyl-2-L-amino-6-oxoheptanedioate in the cytosol. Succinyldiaminopimelate transaminase (EC 2.6.1.17), encoded by WP_047779668.1.
- ATP + L-Homoserine => ADP + H+ + O-Phospho-L-homoserine in the cytosol. Homoserine kinase (EC 2.7.1.39), encoded by WP_047780068.1.
- H2O + O-Phospho-L-homoserine => Phosphate + L-Threonine in the cytosol. Threonine synthase (EC 4.2.3.1), encoded by WP_047780069.1.
- H2O + N-Succinyl-LL-2,6-diaminoheptanedioate => LL-2,6-Diaminoheptanedioate + Succinate in the cytosol. Succinyl-diaminopimelate desuccinylase (EC 3.5.1.18), encoded by WP_047779735.1 or WP_047781587.1 or WP_047781645.1.
- LL-2,6-Diaminoheptanedioate <=> Meso-2,6-Diaminoheptanedioate in the cytosol. Diaminopimelate epimerase (EC 5.1.1.7), encoded by WP_047782368.1.
- Meso-2,6-Diaminoheptanedioate + H+ => CO2 + L-Lysine in the cytosol. Diaminopimelate decarboxylase (EC 4.1.1.20), encoded by WP_047782369.1.
- H+ + L-Lysine => 1,5-Diaminopentane + CO2 in the cytosol. Lysine decarboxylase (EC 4.1.1.18), no gene assigned.

Genes: WP_047779598.1, WP_047781490.1, WP_047780067.1, WP_047782066.1, WP_047782225.1, WP_047780436.1, WP_047781015.1, WP_047782369.1, WP_047782368.1, WP_047780084.1, WP_047781652.1, WP_047782112.1, WP_047780068.1, WP_047779735.1, WP_047781587.1, WP_047781645.1, WP_047779668.1, WP_047781588.1, WP_047782743.1, WP_047780069.1

Subsystem: Threonine and Lysine Metabolism